Organism: Hymenobacter chitinivorans DSM 11115. Proteins placed by automatic annotation (unreviewed entries).

Sub-pathway: chorismate from D-erythrose 4-phosphate and phosphoenolpyruvate
Step 3 of 7: 3-dehydroquinate dehydratase (EC 4.2.1.10). Genes: aroQ (CLV45_1557, A0A2M9BQF7)
  3-dehydroquinate = 3-dehydroshikimate + H2O [RHEA:21096]
Step 5 of 7: shikimate kinase (EC 2.7.1.71). Genes: aroK (CLV45_3786, A0A2M9B5B2)
  shikimate + ATP = 3-phosphoshikimate + ADP + H(+) [RHEA:13121]
Step 6 of 7: 3-phosphoshikimate 1-carboxyvinyltransferase (EC 2.5.1.19). Genes: aroA (CLV45_0516, A0A2M9BMC4)
  3-phosphoshikimate + phosphoenolpyruvate = 5-O-(1-carboxyvinyl)-3-phosphoshikimate + phosphate [RHEA:21256]
Step 7 of 7: chorismate synthase (EC 4.2.3.5). Genes: aroC (CLV45_3159, A0A2M9BA44)
  5-O-(1-carboxyvinyl)-3-phosphoshikimate = chorismate + phosphate [RHEA:21020]

Pathway: chorismate biosynthesis (metabolic intermediate biosynthesis) in Hymenobacter chitinivorans DSM 11115.
